Pathway: Propanoate metabolism - Sphingobacteriaceae bacterium GW460-11-11-14-LB5
KEGG pathway sbx00640
Organism: Sphingobacteriaceae bacterium GW460-11-11-14-LB5 (Prokaryotes > Bacteria > Bacteroidota > unclassified Sphingobacteriaceae)
The steps and any description are KEGG's general ones. This genome's genes are matched to them by orthology.
Class: Metabolism > Carbohydrate metabolism

Propanoyl-CoA metabolism, propanoyl-CoA => succinyl-CoA (module M00741, partly present):
(1) Propanoyl-CoA => (S)-Methylmalonyl-CoA. ATP + Propanoyl-CoA + HCO3- <=> ADP + Orthophosphate + (S)-Methylmalonyl-CoA (R01859, EC 6.4.1.3). Catalysed by propionyl-CoA carboxylase beta subunit: CA265_16635.
(2) (S)-Methylmalonyl-CoA <=> (R)-Methylmalonyl-CoA. (R)-Methylmalonyl-CoA <=> (S)-Methylmalonyl-CoA (R02765, EC 5.1.99.1). Catalysed by methylmalonyl-CoA/ethylmalonyl-CoA epimerase: CA265_10820.
(3) (R)-Methylmalonyl-CoA <=> Succinyl-CoA (R00833, EC 5.4.99.2). Catalysed by methylmalonyl-CoA mutase, N-terminal domain: CA265_25460; methylmalonyl-CoA mutase, C-terminal domain: CA265_20010.

Further reactions:
  (Z)-But-2-ene-1,2,3-tricarboxylate <=> (2S,3R)-3-Hydroxybutane-1,2,3-tricarboxylate. (2S,3R)-3-Hydroxybutane-1,2,3-tricarboxylate <=> (Z)-But-2-ene-1,2,3-tricarboxylate + H2O (R04425, EC 4.2.1.99). Catalysed by aconitate hydratase 2 / 2-methylisocitrate dehydratase: CA265_16400.
  Propanoyl-CoA <=> Propionyladenylate. Propionyladenylate + CoA <=> AMP + Propanoyl-CoA (R00926, EC 6.2.1.1). Catalysed by acetyl-CoA synthetase: CA265_16340.
  Propionyladenylate <=> Propanoate. ATP + Propanoate <=> Diphosphate + Propionyladenylate (R01354, EC 6.2.1.1). Catalysed by acetyl-CoA synthetase: CA265_16340.
  Propanoyl phosphate <=> Propanoyl-CoA. Propanoyl-CoA + Orthophosphate <=> Propanoyl phosphate + CoA (R00921, EC 2.3.1.8). Catalysed by phosphate acetyltransferase: CA265_10080.
  Thiamin diphosphate + 2-Oxobutanoate => 2-(alpha-Hydroxypropyl)thiamine diphosphate. 2-Oxobutanoate + Thiamin diphosphate <=> 2-(alpha-Hydroxypropyl)thiamine diphosphate + CO2 (R10996, EC 1.2.4.4). Catalysed by 2-oxoisovalerate dehydrogenase E1 component: CA265_18405.
  2-(alpha-Hydroxypropyl)thiamine diphosphate + Enzyme N6-(lipoyl)lysine <=> Enzyme N6-(S-propyldihydrolipoyl)lysine + Thiamin diphosphate (R10997, EC 1.2.4.4). Catalysed by 2-oxoisovalerate dehydrogenase E1 component: CA265_18405.
  Enzyme N6-(dihydrolipoyl)lysine => Enzyme N6-(lipoyl)lysine. Enzyme N6-(dihydrolipoyl)lysine + NAD+ <=> Enzyme N6-(lipoyl)lysine + NADH + H+ (R07618, EC 1.8.1.4). Catalysed by dihydrolipoyl dehydrogenase: CA265_05155, CA265_24150.
  Propanoate <=> Propanoyl phosphate. ATP + Propanoate <=> ADP + Propanoyl phosphate (R01353, EC 2.7.2.1). Catalysed by acetate kinase: CA265_10085.
  Acetyl-CoA => Malonyl-CoA. ATP + Acetyl-CoA + HCO3- <=> ADP + Orthophosphate + Malonyl-CoA (R00742, EC 6.4.1.2). Catalysed by acetyl-CoA carboxylase, biotin carboxylase subunit: CA265_18365, CA265_02215; acetyl-CoA carboxylase carboxyl transferase subunit alpha: CA265_24715; acetyl-CoA carboxylase carboxyl transferase subunit beta: CA265_13145; acetyl-CoA carboxylase biotin carboxyl carrier protein: CA265_18360.
  Succinate <=> Succinyl-CoA. ATP + Succinate + CoA <=> ADP + Orthophosphate + Succinyl-CoA (R00405, EC 6.2.1.5). Catalysed by succinyl-CoA synthetase alpha subunit: CA265_15540; succinyl-CoA synthetase beta subunit: CA265_04300.
